L-phenylalanine degradation in Polaribacter aquimarinus

Class: Amino-acid degradation. Proteins placed by automatic annotation (unreviewed entries).

Other members. Genes: fahA (DIS07_13630, A0A2U2J7X2)
